Organism: Hordeum vulgare
Source: MapMan bin assignment (PLAZA 5.0)

Genes assigned to this bin (1):
- Horvu_MOREX_3H01G506700

MapMan bin: DNA damage response > homologous recombination repair (HR) > single-strand annealing (SSA) pathway > protein factor (XRCC2)
Identifier: 14.3.8.3
Parent bin: DNA damage response > homologous recombination repair (HR) > single-strand annealing (SSA) pathway
